Organism: Beta vulgaris
Source: MapMan bin assignment (PLAZA 5.0)

Genes assigned to this bin (2):
- EL10Ac8g18927
- EL10Ac9g21351

MapMan bin: Protein biosynthesis > organelle machinery > translation initiation > initiation factor (IF-3)
Identifier: 17.7.3.4
Parent bin: Protein biosynthesis > organelle machinery > translation initiation
